Pathway: Pentose and glucuronate interconversions - Puma concolor (puma)
KEGG pathway pcoo00040
Organism: Puma concolor (puma) (Eukaryotes > Animals > Mammals > Carnivora)
Projected from a reference pathway through KEGG orthologs, so not all of it need apply to this organism.
Class: Metabolism > Carbohydrate metabolism

## Glucuronate pathway (uronate pathway) (module M00014, complete in this genome)
1. UDP-glucose <=> UDP-glucuronate. UDP-glucose + H2O + 2 NAD+ <=> UDP-glucuronate + 2 NADH + 2 H+ (R00286, EC 1.1.1.22). Catalysed by UDPglucose 6-dehydrogenase: UGDH (112858419).
2. UDP-glucuronate <=> beta-D-Glucuronoside. UDP-glucuronate + ROH <=> UDP + beta-D-Glucuronoside (R01383, EC 2.4.1.17). Catalysed by glucuronosyltransferase: 112858061, 112859076, 112867489, 112867499.
3. beta-D-Glucuronoside => D-Glucuronate. H2O + beta-D-Glucuronoside <=> D-Glucuronate + Alcohol (R01478, EC 3.2.1.31). Catalysed by beta-glucuronidase: GUSB (112860082); klotho: KL (112860846).
4. D-Glucuronate <=> L-Gulonate. L-Gulonate + NADP+ <=> D-Glucuronate + NADPH + H+ (R01481, EC 1.1.1.2). Catalysed by alcohol dehydrogenase (NADP+): AKR1A1 (112870112).
5. L-Gulonate <=> 3-Dehydro-L-gulonate. L-Gulonate + NAD+ <=> 3-Dehydro-L-gulonate + NADH + H+ (R02640, EC 1.1.1.45). Catalysed by L-gulonate 3-dehydrogenase: CRYL1 (112861589).
6. 3-Dehydro-L-gulonate <=> L-Xylulose. Reaction R01905. No gene is listed for this step.
7. L-Xylulose <=> Xylitol. Xylitol + NADP+ <=> L-Xylulose + NADPH + H+ (R01904, EC 1.1.1.10). Catalysed by L-xylulose reductase: DCXR (112864655).
8. Xylitol <=> D-Xylulose. Xylitol + NAD+ <=> D-Xylulose + NADH + H+ (R01896, EC 1.1.1.14). Catalysed by L-iditol 2-dehydrogenase: SORD (112855596).
9. D-Xylulose <=> D-Xylulose 5-phosphate. ATP + D-Xylulose <=> ADP + D-Xylulose 5-phosphate (R01639, EC 2.7.1.17). Catalysed by xylulokinase: XYLB (112850075).

## Further reactions
* D-Glucose 1-phosphate => UDP-glucose. UTP + D-Glucose 1-phosphate <=> Diphosphate + UDP-glucose (R00289, EC 2.7.7.9). Catalysed by UTP--glucose-1-phosphate uridylyltransferase: UGP2 (112869315).
* Xylitol <=> D-Xylose. Xylitol + NADP+ <=> D-Xylose + NADPH + H+ (R01431, EC 1.1.1.21). Catalysed by aldehyde reductase: AKR1B1 (112866605).
* D-Xylose => D-Xylonolactone. D-Xylose + NADP+ <=> D-Xylonolactone + NADPH + H+ (R01430, EC 1.1.1.179). Catalysed by dihydrodiol dehydrogenase / D-xylose 1-dehydrogenase (NADP): DHDH (112851170).
* D-Ribulose 5-phosphate <=> D-Xylulose 5-phosphate (R01529, EC 5.1.3.1). Catalysed by ribulose-phosphate 3-epimerase: RPE (112871503).
* D-Ribulose <=> D-Ribulose 5-phosphate. ATP + D-Ribulose <=> ADP + D-Ribulose 5-phosphate (R01526, EC 2.7.1.47). Catalysed by D-ribulokinase: FGGY (112848943).
* L-Arabitol <=> L-Arabinose. L-Arabitol + NAD+ <=> L-Arabinose + NADH + H+ (R01758, EC 1.1.1.21). Catalysed by aldehyde reductase: AKR1B1.
* L-Arabitol <=> L-Arabinose. L-Arabitol + NADP+ <=> L-Arabinose + NADPH + H+ (R01759, EC 1.1.1.21). Catalysed by aldehyde reductase: AKR1B1.
* D-Ribitol 5-phosphate <=> CDP-ribitol. CTP + D-Ribitol 5-phosphate <=> Diphosphate + CDP-ribitol (R02921, EC 2.7.7.40). Catalysed by D-ribitol-5-phosphate cytidylyltransferase: CRPPA (112866350).

## Modules complete in this genome
* Ascorbate biosynthesis, animals, glucose-1P => ascorbate (M00129)
* Glucuronate pathway (uronate pathway) (M00014)
